Coenzyme A biosynthesis in Subtercola vilae

Class: Cofactor biosynthesis. Proteins placed by automatic annotation (unreviewed entries).

Sub-pathway: CoA from (R)-pantothenate
Step 1 of 5: pantothenate kinase (EC 2.7.1.33). Genes: coaA (D4765_04885, A0A4T2C6L0)
  (R)-pantothenate + ATP = (R)-4'-phosphopantothenate + ADP + H(+) [RHEA:16373]
Step 3 of 5: phosphopantothenoylcysteine decarboxylase (EC 4.1.1.36); phosphopantothenate--cysteine ligase (CTP) (EC 6.3.2.5). Genes: coaBC (D4765_07910, A0A4T2C2P4)
  N-[(R)-4-phosphopantothenoyl]-L-cysteine + H(+) = (R)-4'-phosphopantetheine + CO2 [RHEA:16793]
  (R)-4'-phosphopantothenate + L-cysteine + CTP = N-[(R)-4-phosphopantothenoyl]-L-cysteine + CMP + diphosphate + H(+) [RHEA:19397]
Step 4 of 5: pantetheine-phosphate adenylyltransferase (EC 2.7.7.3). Genes: coaD (D4765_11445, A0A4V4RG23)
  (R)-4'-phosphopantetheine + ATP + H(+) = 3'-dephospho-CoA + diphosphate [RHEA:19801]
Step 5 of 5: dephospho-CoA kinase (EC 2.7.1.24). Genes: coaE (D4765_01815, A0A4T2CAS3)
  3'-dephospho-CoA + ATP = ADP + CoA + H(+) [RHEA:18245]
